Organism: Beta vulgaris
Source: MapMan bin assignment (PLAZA 5.0)

Genes assigned to this bin (1):
- EL10Ac8g19482

MapMan bin: Cell wall organisation > pectin > rhamnogalacturonan I > biosynthesis > 1,5-alpha-arabinosyltransferase
Identifier: 21.3.2.1.2
Parent bin: Cell wall organisation > pectin > rhamnogalacturonan I > biosynthesis
